2763661.3 (emmamglass/ProbioticsAndWomensHealth): Fatty acid biosynthesis
Organism: Bianquea renquensis
36 reactions and 31 genes.
The model file names no subsystems; reactions are grouped by the subsystem or pathway that their identifiers have in BiGG, VMH, KEGG or MetaCyc, so a group may be only a fragment of its pathway.
Gene identifiers with a prefix, such as cbj:H04402_03695, appear to be sequence matches in KEGG and can belong to other species.

1. ACCOACr, EC 6.4.1.2
   ATP + Acetyl-CoA + H2CO3 -> ADP + Phosphate + H+ + Malonyl-CoA  (cytosol)
   Genes: cbj:H04402_03695 or cpat:CLPA_c39540 or ccel:CCDG5_1579 or shu:SHYC_06130 or tye:THEYE_A0399

2. FabD, EC 2.3.1.39, 2.3.1.85, 2.3.1.86
   H+ + Malonyl-CoA + ACP <-> CoA + Malonyl-acyl-carrierprotein-  (cytosol)
   Genes: clb:Clo1100_0886 or cce:Ccel_2328 or cpas:Clopa_4811

3. 3-oxo-hexanoyl-[acyl-carrier protein] synthase, EC 2.3.1.179, 2.3.1.180, 2.3.1.41
   Butyryl-ACP + Malonyl-acyl-carrierprotein- <-> 3-Oxohexanoyl-[acp] + CO2 + ACP  (cytosol)
   Genes: vac:E4Z98_03030 or cell:CBR65_03450 or pmw:B2K_20280 or ppsc:EHS13_15185 or btm:MC28_F190 or kst:KSMBR1_3474 or sgs:AVL59_24315

4. 3-Hydroxyhexanoyl-[Acyl-Carrier Protein] Reductase, EC 1.1.1.100, 2.3.1.85, 2.3.1.86
   D-3-Hydroxyhexanoyl-[acp] + NADP <-> NADPH + 3-Oxohexanoyl-[acp]  (cytosol)
   Genes: hsd:SD1D_0356 or css:Cst_c00430 or cct:CC1_24310 or eyy:EGYY_19600 or ffo:FFONT_1065 or ast:Asulf_00050

5. 3-oxoacyl-[acyl-carrier-protein] synthase, EC 2.3.1.179, 2.3.1.180, 2.3.1.41
   Myristoyl-ACP + Malonyl-acyl-carrierprotein- <-> 3-oxohexadecanoyl-acp + CO2 + ACP  (cytosol)
   Genes: vac:E4Z98_03030 or cell:CBR65_03450 or pmw:B2K_20280 or ppsc:EHS13_15185 or btm:MC28_F190 or kst:KSMBR1_3474 or sgs:AVL59_24315

6. (3R)-3-Hydroxypalmitoyl-[acyl-carrier-protein]:NADP+ oxidoreductase, EC 1.1.1.100, 2.3.1.85, 2.3.1.86
   R-3-hydroxypalmitoyl-acyl-carrierprotein- + NADP + 2 H+ <-> NADPH + 3-oxohexadecanoyl-acp  (cytosol)
   Genes: hsd:SD1D_0356 or css:Cst_c00430 or cct:CC1_24310 or eyy:EGYY_19600 or ffo:FFONT_1065 or ast:Asulf_00050

7. 3-oxo-decanoyl-[acyl-carrier protein] synthase, EC 2.3.1.179, 2.3.1.180, 2.3.1.41
   Octanoyl-ACP + Malonyl-acyl-carrierprotein- <-> 3-oxodecanoyl-acp + CO2 + ACP  (cytosol)
   Genes: vac:E4Z98_03030 or cell:CBR65_03450 or pmw:B2K_20280 or ppsc:EHS13_15185 or btm:MC28_F190 or kst:KSMBR1_3474 or sgs:AVL59_24315

8. (3R)-3-Hydroxydecanoyl-[acyl-carrier-protein]:NADP+ oxidoreductase, EC 1.1.1.100, 2.3.1.85, 2.3.1.86
   (R)-3-Hydroxydecanoyl-[acyl-carrier protein] + NADP <-> NADPH + H+ + 3-oxodecanoyl-acp  (cytosol)
   Genes: hsd:SD1D_0356 or css:Cst_c00430 or cct:CC1_24310 or eyy:EGYY_19600 or ffo:FFONT_1065 or ast:Asulf_00050

9. Beta-Ketoacyl-Acp Synthetase, EC 2.3.1.179, 2.3.1.180, 2.3.1.41
   Dodecanoyl-ACP + Malonyl-acyl-carrierprotein- <-> 3-oxotetradecanoyl-acp + CO2 + ACP  (cytosol)
   Genes: vac:E4Z98_03030 or cell:CBR65_03450 or pmw:B2K_20280 or ppsc:EHS13_15185 or btm:MC28_F190 or kst:KSMBR1_3474 or sgs:AVL59_24315

10. 3-Oxo-Meristoyl-[Acyl-Carrier Protein] Reductase, EC 1.1.1.100, 2.3.1.85, 2.3.1.86
   HMA + NADP <-> NADPH + 3-oxotetradecanoyl-acp  (cytosol)
   Genes: hsd:SD1D_0356 or css:Cst_c00430 or cct:CC1_24310 or eyy:EGYY_19600 or ffo:FFONT_1065 or ast:Asulf_00050

11. 3-oxo-octanoyl-[acyl-carrier protein] synthase, EC 2.3.1.179, 2.3.1.180, 2.3.1.41
   Hexanoyl-ACP + H+ + Malonyl-acyl-carrierprotein- <-> 3-oxooctanoyl-acp + CO2 + ACP  (cytosol)
   Genes: vac:E4Z98_03030 or cell:CBR65_03450 or pmw:B2K_20280 or ppsc:EHS13_15185 or btm:MC28_F190 or kst:KSMBR1_3474 or sgs:AVL59_24315

12. (3R)-3-Hydroxyoctanoyl-[acyl-carrier-protein]:NADP+ oxidoreductase, EC 1.1.1.100, 2.3.1.85, 2.3.1.86
   (R)-3-Hydroxyoctanoyl-[acyl-carrier protein] + NADP <-> NADPH + H+ + 3-oxooctanoyl-acp  (cytosol)
   Genes: hsd:SD1D_0356 or css:Cst_c00430 or cct:CC1_24310 or eyy:EGYY_19600 or ffo:FFONT_1065 or ast:Asulf_00050

13. Acetoacetyl-[Acyl-Carrier Protein] Synthase, EC 2.3.1.179, 2.3.1.180, 2.3.1.41
   Acetyl-ACP + Malonyl-acyl-carrierprotein- <-> Acetoacetyl-ACP + CO2 + ACP  (cytosol)
   Genes: vac:E4Z98_03030 or cell:CBR65_03450 or pmw:B2K_20280 or ppsc:EHS13_15185 or btm:MC28_F190 or kst:KSMBR1_3474 or sgs:AVL59_24315

14. (3R)-3-Hydroxybutanoyl-[acyl-carrier protein]:NADP+ oxidoreductase, EC 1.1.1.100, 2.3.1.85, 2.3.1.86
   (R)-3-Hydroxybutanoyl-[acyl-carrier protein] + NADP <-> NADPH + Acetoacetyl-ACP  (cytosol)
   Genes: hsd:SD1D_0356 or css:Cst_c00430 or cct:CC1_24310 or eyy:EGYY_19600 or ffo:FFONT_1065 or ast:Asulf_00050

15. 3-oxo-dodecanoyl-[acyl-carrier protein] synthase, EC 2.3.1.179, 2.3.1.180, 2.3.1.41
   Decanoyl-ACP + Malonyl-acyl-carrierprotein- <-> 3-oxododecanoyl-acp + CO2 + ACP  (cytosol)
   Genes: vac:E4Z98_03030 or cell:CBR65_03450 or pmw:B2K_20280 or ppsc:EHS13_15185 or btm:MC28_F190 or kst:KSMBR1_3474 or sgs:AVL59_24315

16. 3-Oxo-Dodecanoyl-[Acyl-Carrier Protein] Reductase, EC 1.1.1.100, 2.3.1.85, 2.3.1.86
   D-3-Hydroxydodecanoyl-[acp] + NADP <-> NADPH + 3-oxododecanoyl-acp  (cytosol)
   Genes: hsd:SD1D_0356 or css:Cst_c00430 or cct:CC1_24310 or eyy:EGYY_19600 or ffo:FFONT_1065 or ast:Asulf_00050

17. 3-Oxoacyl-[Acyl-Carrier-Protein] Synthase Homolog, EC 2.3.1.-, 2.3.1.179, 2.3.1.41
   hexadecanoyl-acp + H+ + Malonyl-acyl-carrierprotein- <-> 3-Oxostearoyl-[acp] + CO2 + ACP  (cytosol)
   Genes: vac:E4Z98_03030 or cell:CBR65_03450 or pmw:B2K_20280 or ppsc:EHS13_15185 or btm:MC28_F190 or kst:KSMBR1_3474 or sgs:AVL59_24315

18. Fatty-Acyl-Acp Hydrolase (N-C8:0), EC 3.1.2.-, 3.1.2.14
   H2O + Octanoyl-ACP <-> octanoate + H+ + ACP  (cytosol)
   Genes: ral:Rumal_0874 or bay:RBAM_027470 or cce:Ccel_0672 or cso:CLS_14890

19. Fatty-Acyl-Acp Hydrolase (N-C10:0), EC 3.1.2.-, 3.1.2.14
   H2O + Decanoyl-ACP <-> Decanoate + H+ + ACP  (cytosol)
   Genes: ral:Rumal_0874 or bay:RBAM_027470 or cce:Ccel_0672 or cso:CLS_14890

20. 3.1.2.21-RXN, EC 3.1.2.14
   H2O + Dodecanoyl-ACP <-> ddca + H+ + ACP  (cytosol)
   Genes: ral:Rumal_0874 or bay:RBAM_027470 or cce:Ccel_0672 or cso:CLS_14890

21. Oleoyl-[acyl-carrier-protein] hydrolase, EC 2.3.1.85, 3.1.2.14
   H2O + hexadecanoyl-acp <-> Palmitate + ACP  (cytosol)

22. Acyl-Coenzyme A Ligase, EC 6.2.1.3
   Palmitate + ATP + CoA -> Palmitoyl-CoA + PPi + AMP + H+  (cytosol)
   Genes: bli:BL01325 or clb:Clo1100_3164 or bgm:CAL15_20670

23. 2enoyl-acp reductase (c4:0), EC 1.3.1.9, 2.3.1.86
   NAD + Butyryl-ACP <-> But-2-enoyl-[acyl-carrier protein] + NADH + 2 H+  (cytosol)
   Genes: byl:A4V09_11595

24. Crotonoyl-[Acyl-Carrier-Protein] Hydratase, EC 4.2.1.58
   (R)-3-Hydroxybutanoyl-[acyl-carrier protein] <-> H2O + But-2-enoyl-[acyl-carrier protein]  (cytosol)
   Genes: tap:GZ22_15420 or ruj:E5Z56_07395

25. C-acyltransferase(decarboxylating, oxoacyl- and enoyl-reducing), EC 1.3.1.9, 2.3.1.86
   NAD + Myristoyl-ACP <-> (2E)-Tetradecenoyl-[acp] + NADH + 2 H+  (cytosol)
   Genes: byl:A4V09_11595

26. Fatty-Acid Synthase, EC 2.3.1.85, 2.3.1.86, 4.2.1.59
   HMA <-> H2O + (2E)-Tetradecenoyl-[acp]  (cytosol)
   Genes: tap:GZ22_15420 or ruj:E5Z56_07395

27. Trans Dodec-2-Enoyl-[Acp] Reductase, EC 1.3.1.9, 2.3.1.86
   NAD + Dodecanoyl-ACP <-> (2E)-Dodecenoyl-[acp] + NADH + 2 H+  (cytosol)
   Genes: byl:A4V09_11595

28. Fatty-Acid Synthase, EC 2.3.1.85, 2.3.1.86, 4.2.1.58
   D-3-Hydroxydodecanoyl-[acp] <-> H2O + (2E)-Dodecenoyl-[acp]  (cytosol)
   Genes: tap:GZ22_15420 or ruj:E5Z56_07395

29. 2enoyl-acp reductase (c16:0), EC 1.3.1.9, 2.3.1.86
   NAD + hexadecanoyl-acp <-> (2E)-Hexadecenoyl-[acp] + NADH + H+  (cytosol)
   Genes: byl:A4V09_11595

30. Fatty-Acid Synthase, EC 2.3.1.85, 2.3.1.86, 4.2.1.61
   2 H+ + R-3-hydroxypalmitoyl-acyl-carrierprotein- <-> H2O + (2E)-Hexadecenoyl-[acp]  (cytosol)
   Genes: tap:GZ22_15420 or ruj:E5Z56_07395

31. Trans Oct-2-Enoyl-[Acp] Reductase, EC 1.3.1.9, 2.3.1.86
   NAD + Octanoyl-ACP <-> (2E)-Octenoyl-[acp] + NADH + H+  (cytosol)
   Genes: byl:A4V09_11595

32. Fatty-Acid Synthase, EC 2.3.1.85, 2.3.1.86, 4.2.1.58
   (R)-3-Hydroxyoctanoyl-[acyl-carrier protein] <-> H2O + (2E)-Octenoyl-[acp]  (cytosol)
   Genes: tap:GZ22_15420 or ruj:E5Z56_07395

33. 2enoyl-acp reductase (c10:0), EC 1.3.1.9, 2.3.1.86
   NAD + Decanoyl-ACP <-> (2E)-Decenoyl-[acp] + NADH + 2 H+  (cytosol)
   Genes: byl:A4V09_11595

34. Fatty-Acid Synthase, EC 2.3.1.85, 2.3.1.86, 4.2.1.58
   (R)-3-Hydroxydecanoyl-[acyl-carrier protein] <-> H2O + H+ + (2E)-Decenoyl-[acp]  (cytosol)
   Genes: tap:GZ22_15420 or ruj:E5Z56_07395

35. Trans Hex-2-Enoyl-[Acp]-Reductase, EC 1.3.1.9, 2.3.1.86
   NAD + Hexanoyl-ACP <-> (2E)-Hexenoyl-[acp] + NADH + H+  (cytosol)
   Genes: byl:A4V09_11595

36. Fatty-Acid Synthase, EC 2.3.1.85, 2.3.1.86, 4.2.1.58
   D-3-Hydroxyhexanoyl-[acp] <-> H2O + (2E)-Hexenoyl-[acp]  (cytosol)
   Genes: tap:GZ22_15420 or ruj:E5Z56_07395

Genes: bli:BL01325, clb:Clo1100_3164, bgm:CAL15_20670, vac:E4Z98_03030, cell:CBR65_03450, pmw:B2K_20280, ppsc:EHS13_15185, btm:MC28_F190, kst:KSMBR1_3474, sgs:AVL59_24315, cbj:H04402_03695, cpat:CLPA_c39540, ccel:CCDG5_1579, shu:SHYC_06130, tye:THEYE_A0399, clb:Clo1100_0886, cce:Ccel_2328, cpas:Clopa_4811, hsd:SD1D_0356, css:Cst_c00430, cct:CC1_24310, eyy:EGYY_19600, ffo:FFONT_1065, ast:Asulf_00050, byl:A4V09_11595, tap:GZ22_15420, ruj:E5Z56_07395, ral:Rumal_0874, bay:RBAM_027470, cce:Ccel_0672, cso:CLS_14890